Organism: Vibrio cholerae O1 biovar El Tor str. N16961. Proteins placed by automatic annotation (unreviewed entries).

Sub-pathway: D-glycero-alpha-D-manno-heptose 7-phosphate and D-glycero-beta-D-manno-heptose 7-phosphate from sedoheptulose 7-phosphate
Step 1 of 1: D-sedoheptulose-7-phosphate isomerase (EC 5.3.1.28). Genes: gmhA (VC_0579, Q9KUE2)
  2 D-sedoheptulose 7-phosphate = D-glycero-alpha-D-manno-heptose 7-phosphate + D-glycero-beta-D-manno-heptose 7-phosphate [RHEA:27489]

Pathway: D-glycero-D-manno-heptose 7-phosphate biosynthesis (carbohydrate biosynthesis) in Vibrio cholerae O1 biovar El Tor str. N16961.
